Oxidative Phosphorylation in Flexistipes sinusarabici DSM 4947
Subsystem of EMBL GEMs Flexistipes sinusarabici DSM 4947, a genome-scale metabolic model of Flexistipes sinusarabici DSM 4947. It holds 17 reactions and 24 genes.
The model file names no subsystems; reactions are grouped by the subsystem or pathway that their identifiers have in BiGG, VMH, KEGG or MetaCyc, so a group may be only a fragment of its pathway.

1. Calcium transport via ABC system, EC 3.6.3.8
   ATP [cytosol] + H2O [cytosol] + Calcium [extracellular space] → ADP [cytosol] + Calcium [cytosol] + H+ [cytosol] + Phosphate [cytosol]
   Genes: WP_052297445.1

2. Cytochrome oxidase bd (ubiquinol-8: 2 protons)
   2 H+ [cytosol] + 0.5 O2 [cytosol] + Ubiquinol-8 [cytosol] → H2O [cytosol] + Ubiquinone-8 [cytosol] + 2 H+ [extracellular space]

3. Hydrogenase (ubiquinone-8: 2 protons)
   2 H+ [cytosol] + H2 [cytosol] + Ubiquinone-8 [cytosol] → Ubiquinol-8 [cytosol] + 2 H+ [extracellular space]
   Genes: WP_013886108.1 and WP_013886111.1

4. Hydrogenase (ubiquinone-8: 2 protons) (periplasm)
   2 H+ [cytosol] + H2 [cytosol] + Ubiquinone-8 [cytosol] → Ubiquinol-8 [cytosol] + 2 H+ [periplasm]
   Genes: (WP_013886108.1 and WP_013886111.1) or (WP_013886108.1 and WP_013886109.1 and WP_013886111.1 and WP_041262506.1)

5. NADH dehydrogenase (ubiquinone-8 )
   H+ + NADH + Ubiquinone-8 → NAD+ + Ubiquinol-8  (cytosol)
   Genes: WP_013885361.1

6. QRr
   H+ + NADPH + Ubiquinone → NADP+ + Ubiquinol  (cytosol)
   Genes: WP_013886667.1

7. Thioredoxin reductase (NADPH), EC 1.8.1.9
   H+ + NADPH + Oxidized thioredoxin → NADP+ + Reduced thioredoxin  (cytosol)
   Genes: WP_013886153.1

8. Hydrogenase (menaquinone8: 2 protons) (periplasm)
   2 H+ [cytosol] + H2 [cytosol] + Menaquinone 8 [cytosol] → Menaquinol 8 [cytosol] + 2 H+ [periplasm]
   Genes: (WP_013886108.1 and WP_013886111.1) or (WP_013886108.1 and WP_013886109.1 and WP_013886111.1 and WP_041262506.1)

9. Thiosulfate Dehydrogenase menaquinone 8  periplasm
   Menaquinol 8 [cytosol] + 2 H+ [periplasm] + Thiosulfate [periplasm] → 2 H+ [cytosol] + Menaquinone 8 [cytosol] + Hydrogen sulfide [periplasm] + Sulfite [periplasm]

10. NADH dehydrogenase (menaquinone-8 & 0 protons)
   H+ + Menaquinone 8 + NADH → Menaquinol 8 + NAD+  (cytosol)
   Genes: WP_013885361.1 or WP_013886952.1

11. NADH dehydrogenase (menaquinone-8 & 3 protons) (periplasm), EC 1.6.5.3
   4 H+ [cytosol] + Menaquinone 8 [cytosol] + NADH [cytosol] → Menaquinol 8 [cytosol] + NAD+ [cytosol] + 3 H+ [periplasm]
   Genes: WP_013885403.1 and WP_013885404.1 and WP_013885405.1 and WP_013885406.1 and WP_013885407.1 and WP_013885408.1 and WP_013885409.1 and WP_013885410.1 and WP_013885411.1 and WP_013885412.1 and WP_013885413.1 and WP_013885414.1 and WP_013885415.1 and WP_013885416.1

12. NADPH Quinone Reductase (Menaquinone-8)
   H+ + Menaquinone 8 + NADPH → Menaquinol 8 + NADP+  (cytosol)
   Genes: WP_013886952.1 or (WP_013885409.1 and WP_013885632.1)

13. Hydrogenase (Demethylmenaquinone-8: 2 protons), EC 1.18.99.1
   2-Demethylmenaquinone 8 [cytosol] + 2 H+ [cytosol] + H2 [cytosol] → 2-Demethylmenaquinol 8 [cytosol] + 2 H+ [extracellular space]
   Genes: WP_013886108.1 and WP_013886111.1

14. Tetrathionate Dehydrogenase Demethylmenaquinol 8 periplasm
   2-Demethylmenaquinol 8 [cytosol] + Tetrathionate [periplasm] → 2-Demethylmenaquinone 8 [cytosol] + 2 H+ [periplasm] + 2 Thiosulfate [periplasm]

15. Hydrogenase (Demethylmenaquinone-8: 2 protons) (periplasm), EC 1.18.99.1
   2-Demethylmenaquinone 8 [cytosol] + 2 H+ [cytosol] + H2 [cytosol] → 2-Demethylmenaquinol 8 [cytosol] + 2 H+ [periplasm]
   Genes: (WP_013886108.1 and WP_013886111.1) or (WP_013886108.1 and WP_013886109.1 and WP_013886111.1 and WP_041262506.1)

16. Trimethylamine N-oxide reductase (demethylmenaquinol 8)
   2-Demethylmenaquinol 8 [cytosol] + H+ [extracellular space] + Trimethylamine N-oxide [extracellular space] → 2-Demethylmenaquinone 8 [cytosol] + H2O [extracellular space] + Trimethylamine [extracellular space]

17. NADH dehydrogenase (demethylmenaquinone-8 & 0 protons)
   2-Demethylmenaquinone 8 + H+ + NADH → 2-Demethylmenaquinol 8 + NAD+  (cytosol)
   Genes: WP_013885361.1